Pathway: Glycolysis / Gluconeogenesis - Turicibacter bilis
KEGG pathway tbb00010
Organism: Turicibacter bilis (Prokaryotes > Bacteria > other Bacillota > Turicibacter)
Projected from a reference pathway through KEGG orthologs, so not all of it need apply to this organism.
Class: Metabolism > Carbohydrate metabolism

Glycolysis is the process of converting glucose into pyruvate and generating small amounts of ATP (energy) and NADH (reducing power). It is a central pathway that produces important precursor metabolites: six-carbon compounds of glucose-6P and fructose-6P and three-carbon compounds of glycerone-P, glyceraldehyde-3P, glycerate-3P, phosphoenolpyruvate, and pyruvate. Acetyl-CoA, another important precursor metabolite, is produced by oxidative decarboxylation of pyruvate. When the enzyme genes of this pathway are examined in completely sequenced genomes, the reaction steps of three-carbon compounds from glycerone-P to pyruvate form a conserved core module, which is found in almost all organisms and which sometimes contains operon structures in bacterial genomes. Gluconeogenesis is a synthesis pathway of glucose from noncarbohydrate precursors. It is essentially a reversal of glycolysis with minor variations of alternative paths.

Glycolysis (Embden-Meyerhof pathway), glucose => pyruvate (module M00001, complete in this genome):
1) alpha-D-Glucose => alpha-D-Glucose 6-phosphate. ATP + alpha-D-Glucose <=> ADP + alpha-D-Glucose 6-phosphate (R01786, EC 2.7.1.2). Catalysed by glucokinase: J0J69_00365.
2) alpha-D-Glucose 6-phosphate <=> D-Fructose 6-phosphate (R13199, EC 5.3.1.9). Catalysed by glucose-6-phosphate isomerase: J0J69_05690.
3) D-Fructose 6-phosphate => D-Fructose 1,6-bisphosphate. ATP + D-Fructose 6-phosphate <=> ADP + D-Fructose 1,6-bisphosphate (R00756, EC 2.7.1.11). Catalysed by 6-phosphofructokinase 1: pfkA (J0J69_05540).
4) D-Fructose 1,6-bisphosphate <=> Glycerone phosphate + D-Glyceraldehyde 3-phosphate (R01068, EC 4.1.2.13). Catalysed by fructose-bisphosphate aldolase, class II: fba (J0J69_10860).
5) Glycerone phosphate <=> D-Glyceraldehyde 3-phosphate. D-Glyceraldehyde 3-phosphate <=> Glycerone phosphate (R01015, EC 5.3.1.1). Catalysed by triosephosphate isomerase (TIM): J0J69_05940, J0J69_09845.
6) D-Glyceraldehyde 3-phosphate <=> 3-Phospho-D-glyceroyl phosphate. D-Glyceraldehyde 3-phosphate + Orthophosphate + NAD+ <=> 3-Phospho-D-glyceroyl phosphate + NADH + H+ (R01061, EC 1.2.1.12). Catalysed by glyceraldehyde 3-phosphate dehydrogenase (phosphorylating): gap (J0J69_09830).
7) 3-Phospho-D-glyceroyl phosphate <=> 3-Phospho-D-glycerate. ATP + 3-Phospho-D-glycerate <=> ADP + 3-Phospho-D-glyceroyl phosphate (R01512, EC 2.7.2.3). Catalysed by phosphoglycerate kinase: J0J69_09840.
8) 3-Phospho-D-glycerate <=> 2-Phospho-D-glycerate. 2-Phospho-D-glycerate <=> 3-Phospho-D-glycerate (R01518, EC 5.4.2.11, 5.4.2.12). Catalysed by 2,3-bisphosphoglycerate-dependent phosphoglycerate mutase: gpmA (J0J69_08975); 2,3-bisphosphoglycerate-independent phosphoglycerate mutase: J0J69_10670.
9) 2-Phospho-D-glycerate <=> Phosphoenolpyruvate. 2-Phospho-D-glycerate <=> Phosphoenolpyruvate + H2O (R00658, EC 4.2.1.11). Catalysed by enolase 1/2/3: eno (J0J69_10680).
10) Phosphoenolpyruvate => Pyruvate. ATP + Pyruvate <=> ADP + Phosphoenolpyruvate (R00200, EC 2.7.1.40). Catalysed by pyruvate kinase: pyk (J0J69_05535).

Further reactions:
- D-Fructose 1,6-bisphosphate => D-Fructose 6-phosphate. D-Fructose 1,6-bisphosphate + H2O <=> D-Fructose 6-phosphate + Orthophosphate (R00762, EC 3.1.3.11). Catalysed by fructose-1,6-bisphosphatase II: glpX (J0J69_09435).
- Pyruvate <=> Acetyl-CoA. 2 Reduced ferredoxin + Acetyl-CoA + CO2 + 2 H+ <=> 2 Oxidized ferredoxin + Pyruvate + CoA (R01196, EC 1.2.7.1). Catalysed by pyruvate-ferredoxin/flavodoxin oxidoreductase: nifJ (J0J69_12755).
- alpha-D-Glucose <=> beta-D-Glucose (R01602, EC 5.1.3.3). Catalysed by aldose 1-epimerase: J0J69_12245.
- beta-D-Glucose => beta-D-Glucose 6-phosphate. ATP + beta-D-Glucose <=> ADP + beta-D-Glucose 6-phosphate (R01600, EC 2.7.1.2). Catalysed by glucokinase: J0J69_00365.
- alpha-D-Glucose 6-phosphate <=> beta-D-Glucose 6-phosphate (R02739, EC 5.3.1.9). Catalysed by glucose-6-phosphate isomerase: J0J69_05690.
- alpha-D-Glucose 6-phosphate <=> beta-D-Fructose 6-phosphate (R02740, EC 5.3.1.9). Catalysed by glucose-6-phosphate isomerase: J0J69_05690.
- D-Glyceraldehyde 3-phosphate => 3-Phospho-D-glycerate. D-Glyceraldehyde 3-phosphate + NADP+ + H2O <=> 3-Phospho-D-glycerate + NADPH + H+ (R01058, EC 1.2.1.9). Catalysed by glyceraldehyde-3-phosphate dehydrogenase (NADP+): J0J69_06815.
- (S)-Lactate <=> Pyruvate. (S)-Lactate + NAD+ <=> Pyruvate + NADH + H+ (R00703, EC 1.1.1.27). Catalysed by L-lactate dehydrogenase: J0J69_00360, J0J69_11265.
- Ethanol <=> Acetaldehyde. Ethanol + NAD+ <=> Acetaldehyde + NADH + H+ (R00754, EC 1.1.1.1). Catalysed by acetaldehyde dehydrogenase / alcohol dehydrogenase: adhE (J0J69_13115), adhE (J0J69_08005).
- D-Glucose 1-phosphate <=> alpha-D-Glucose 6-phosphate (R00959, EC 5.4.2.2). Catalysed by phosphoglucomutase: J0J69_11975.
- D-Glucose => alpha-D-Glucose 6-phosphate. Protein N(pi)-phospho-L-histidine + D-Glucose <=> Protein histidine + alpha-D-Glucose 6-phosphate (R02738, EC 2.7.1.199). Catalysed by glucose PTS system EIICBA or EIICB component: J0J69_00970, J0J69_05500.
- Salicin 6-phosphate => beta-D-Glucose 6-phosphate. Salicin 6-phosphate + H2O <=> Salicyl alcohol + beta-D-Glucose 6-phosphate (R05134, EC 3.2.1.86). Catalysed by 6-phospho-beta-glucosidase: J0J69_00115; 6-phospho-beta-glucosidase: J0J69_00085, ascB (J0J69_00110), J0J69_06735, J0J69_11360, J0J69_11790, ascB (J0J69_12015).
- Arbutin 6-phosphate => beta-D-Glucose 6-phosphate. Arbutin 6-phosphate + H2O <=> Hydroquinone + beta-D-Glucose 6-phosphate (R05133, EC 3.2.1.86). Catalysed by 6-phospho-beta-glucosidase: J0J69_00115; 6-phospho-beta-glucosidase: J0J69_00085, ascB, J0J69_06735, J0J69_11360, J0J69_11790.

Modules complete in this genome:
- Glycolysis, core module involving three-carbon compounds (M00002)
- Glycolysis (Embden-Meyerhof pathway), glucose => pyruvate (M00001)
- Pyruvate oxidation, pyruvate => acetyl-CoA (M00307)
